A KEGG organism pathway
Organism: Mesorhizobium loti NZP2037 (Prokaryotes > Bacteria > Alphaproteobacteria > Mesorhizobium)
The steps and any description are KEGG's general ones. This genome's genes are matched to them by orthology.

## Interactions and regulation (reference wiring, genes placed by orthology)
Key: -> activation, -| inhibition, => induced expression, =| repressed expression, --- binding, -+- dissociation, ..> indirect effect, -/- lost interaction, ... state change.
A9174_08095 [MMAB] -> Cob(II)alamin (binding/association)
Cobamide coenzyme -> A9174_27920 [MUT]/A9174_27925 [MUT]/A9174_34675 [MUT]

## Genes
A9174_08095: ATP:cob(I)alamin adenosyltransferase [K00798; EC 2.5.1.17]
A9174_27920: methylmalonyl-CoA mutase [K01847; EC 5.4.99.2]
A9174_27925: methylmalonyl-CoA mutase [K01847; EC 5.4.99.2]
A9174_34675: methylmalonyl-CoA mutase [K01847; EC 5.4.99.2]
A9174_20170: methyltetrahydrofolate--corrinoid methyltransferase [K00548; EC 2.1.1.13]
A9174_20250: methionine synthase I [K00548; EC 2.1.1.13]

Name of this pathway: Cobalamin transport and metabolism - Mesorhizobium loti NZP2037
KEGG pathway mln04980
Class: Organismal Systems > Digestive system
